Oxidative phosphorylation in Kribbella antiqua

Class: Energy metabolism. Proteins placed by automatic annotation (unreviewed entries).

Member: cytochrome-c oxidase (EC 7.1.1.9). Genes: EV646_101225 (A0A4R2J1D1), EV646_101989 (A0A4R2J1F3), EV646_11311 (A0A4V2S2Z6)
  4 Fe(II)-[cytochrome c] + O2 + 8 H(+)(in) = 4 Fe(III)-[cytochrome c] + 2 H2O + 4 H(+)(out) [RHEA:11436]
